Clusters of the STRING functional association network
Organism: Halorientalis sp. IM1011

Mixed, incl. Luciferase-like domain, and F420-0 metabolic process: AQL41384.1, AQL41491.1, AQL41492.1, AQL41493.1, AQL41938.1, AQL41940.1, AQL41941.1, AQL41942.1, AQL44464.1, AQL42355.1, AQL42559.1, AQL42754.1, AQL43019.1, mer, cofE, AQL43182.1, AQL43375.1, cofG, cofC, cofD, AQL44179.1, AQL44240.1, AQL44248.1, AQL44249.1, AQL44250.1, AQL44251.1
Mixed, incl. Luciferase-like domain, and F420-0 metabolic process: AQL41384.1, AQL41491.1, AQL41492.1, AQL41493.1, AQL42355.1, AQL42559.1, AQL42754.1, AQL43019.1, mer, cofE, AQL43182.1, AQL43375.1, cofG, cofC, cofD, AQL44179.1, AQL44240.1, AQL44248.1, AQL44249.1, AQL44250.1, AQL44251.1
Mixed, incl. Oxidoreductase activity, acting on the CH-NH group of donors, and F420-0 metabolic process: AQL41384.1, AQL42355.1, AQL42559.1, AQL42754.1, AQL43019.1, mer, cofE, AQL43182.1, AQL43375.1, cofG, cofC, cofD, AQL44179.1, AQL44240.1
F420-0 metabolic process, and F420, menaquinone cofactor biosynthesis: cofE, AQL43375.1, cofG, cofC, cofD
Luciferase-like domain, and FMN binding: AQL41384.1, AQL42754.1, AQL43019.1, AQL44179.1, AQL44240.1
CoA carboxylase activity: AQL44114.1, AQL44115.1, AQL44119.1, AQL44379.1, AQL44380.1
SCP2 sterol-binding domain, and Ferredoxin [2Fe-2S], plant: AQL41938.1, AQL41940.1, AQL41941.1, AQL41942.1, AQL44464.1
Mixed, incl. Domain of unknown function DUF4352, and ST1585, MBL-fold: AQL43180.1, AQL43184.1, AQL43185.1, AQL43774.1, AQL43775.1, AQL43776.1, AQL44568.1
Mixed, incl. X-Pro dipeptidyl-peptidase (S15 family), and NAD(P)H-binding: AQL44427.1, AQL41414.1, AQL41420.1, AQL41421.1, AQL41422.1, AQL41578.1, AQL41907.1, AQL42307.1, AQL43174.1, AQL43175.1, AQL43176.1, AQL43177.1, AQL43239.1, AQL44299.1
Mixed, incl. NAD(P)H-binding , and X-Pro dipeptidyl-peptidase (S15 family): AQL41578.1, AQL41907.1, AQL43174.1, AQL43175.1, AQL44299.1
Mixed, incl. DoxX, and Acetyltransferase (GNAT) domain: AQL44427.1, AQL41414.1, AQL41420.1, AQL41421.1, AQL41422.1
Mixed, incl. Glycoside transport, and ABC-2 family transporter protein: AQL41341.1, AQL41342.1, AQL41343.1, AQL41346.1, AQL41347.1, AQL41364.1, AQL41365.1, AQL41366.1, AQL41367.1, AQL41575.1, AQL41579.1, AQL41603.1, AQL41604.1, AQL41605.1, AQL41869.1, AQL41870.1, AQL41871.1, AQL41932.1, AQL41933.1, AQL42389.1, AQL44494.1, AQL42390.1, AQL42551.1, AQL42552.1, AQL42553.1, AQL43150.1, AQL43151.1, AQL43152.1, AQL43155.1, AQL43330.1, AQL43331.1, AQL43332.1, AQL44085.1, AQL44086.1, AQL44087.1, AQL44088.1, AQL44089.1, AQL44312.1, AQL44313.1, AQL44314.1, AQL44315.1
Mixed, incl. Glycoside transport, and ABC-2 family transporter protein: AQL41364.1, AQL41365.1, AQL41366.1, AQL41367.1, AQL41575.1, AQL41579.1, AQL41603.1, AQL41604.1, AQL41605.1, AQL41869.1, AQL41870.1, AQL41871.1, AQL41932.1, AQL41933.1, AQL42389.1, AQL44494.1, AQL42390.1, AQL43150.1, AQL43151.1, AQL43152.1, AQL43155.1, AQL43330.1, AQL43331.1, AQL43332.1, AQL44085.1, AQL44086.1, AQL44087.1, AQL44088.1, AQL44089.1, AQL44312.1, AQL44313.1, AQL44314.1, AQL44315.1
Mixed, incl. Glycoside transport, and ABC-2 family transporter protein: AQL41364.1, AQL41365.1, AQL41366.1, AQL41367.1, AQL41603.1, AQL41604.1, AQL41605.1, AQL41932.1, AQL41933.1, AQL42389.1, AQL44494.1, AQL42390.1, AQL43150.1, AQL43151.1, AQL43152.1, AQL43155.1, AQL43330.1, AQL43331.1, AQL43332.1, AQL44085.1, AQL44086.1, AQL44087.1, AQL44088.1, AQL44089.1, AQL44312.1, AQL44313.1, AQL44314.1, AQL44315.1
Mixed, incl. ABC-2 family transporter protein, and Glycoside transport: AQL41603.1, AQL41604.1, AQL41605.1, AQL41932.1, AQL41933.1, AQL42389.1, AQL44494.1, AQL42390.1, AQL43150.1, AQL43151.1, AQL43152.1, AQL43155.1, AQL43330.1, AQL43331.1, AQL43332.1, AQL44312.1, AQL44313.1, AQL44314.1, AQL44315.1
Mixed, incl. ABC-2 family transporter protein, and NosL: AQL41603.1, AQL41604.1, AQL41605.1, AQL41932.1, AQL41933.1, AQL43330.1, AQL43331.1, AQL43332.1, AQL44312.1, AQL44313.1, AQL44314.1, AQL44315.1
ABC-2 family transporter protein, and NosL: AQL43330.1, AQL43331.1, AQL43332.1, AQL44312.1, AQL44313.1, AQL44314.1, AQL44315.1
acetyl-CoA biosynthetic process from acetate, and Aminobenzoate degradation: AQL41992.1, AQL43275.1, AQL43869.1, AQL44104.1, AQL44190.1
Mixed, incl. Aldo-keto reductase, and ABC-2 family transporter protein: AQL44085.1, AQL44086.1, AQL44087.1, AQL44088.1, AQL44089.1
Mixed, incl. DJ-1/PfpI, and Outer membrane: AQL41341.1, AQL41342.1, AQL41343.1, AQL41346.1, AQL41347.1
Mixed, incl. MacB-like periplasmic core domain, and Peptide transmembrane transporter activity: AQL42250.1, AQL42251.1, AQL44489.1, AQL42252.1, AQL42253.1, AQL43259.1, AQL43260.1, AQL43390.1, AQL43391.1, AQL43392.1, AQL43393.1, AQL43394.1, AQL43395.1, AQL43509.1, AQL43527.1, AQL44242.1, AQL44243.1, AQL44245.1, AQL44246.1, AQL44589.1, AQL44247.1
Mixed, incl. MacB-like periplasmic core domain, and MacB, ATP-binding domain: AQL42250.1, AQL42251.1, AQL44489.1, AQL42252.1, AQL42253.1, AQL44242.1, AQL44243.1, AQL44245.1, AQL44246.1, AQL44589.1, AQL44247.1
Mixed, incl. FtsX-like permease family, and MacB, ATP-binding domain: AQL44242.1, AQL44243.1, AQL44245.1, AQL44246.1, AQL44589.1, AQL44247.1
Mixed, incl. MacB, ATP-binding domain, and MacB-like periplasmic core domain: AQL42250.1, AQL42251.1, AQL44489.1, AQL42252.1, AQL42253.1
Mixed, incl. Peptide transmembrane transporter activity, and Peptide transport: AQL43259.1, AQL43260.1, AQL43390.1, AQL43391.1, AQL43392.1, AQL43393.1, AQL43394.1, AQL43395.1, AQL43509.1, AQL43527.1
Peptide transport, and Solute-binding protein family 5: AQL43390.1, AQL43391.1, AQL43392.1, AQL43393.1, AQL43394.1
Amino acid transport, and Nickel cation binding: AQL41836.1, AQL41837.1, AQL41838.1, AQL41839.1, AQL41840.1, AQL42652.1, AQL42653.1, AQL42654.1, AQL43752.1, AQL43753.1, ureD, ureG, ureA, ureC, ureB, AQL43758.1, AQL44566.1, AQL43759.1, AQL43760.1, AQL43761.1, AQL43762.1, AQL43877.1, AQL43878.1, AQL43879.1, AQL43880.1, AQL44572.1, AQL44356.1, AQL44357.1, AQL44358.1, AQL44359.1, AQL44360.1
Amino acid transport, and ABC transporter, permease: AQL41836.1, AQL41837.1, AQL41838.1, AQL41839.1, AQL41840.1, AQL44566.1, AQL43759.1, AQL43760.1, AQL43761.1, AQL43762.1, AQL43877.1, AQL43878.1, AQL43879.1, AQL43880.1, AQL44572.1, AQL44356.1, AQL44357.1, AQL44358.1, AQL44359.1, AQL44360.1
Amino acid transport, and ABC transporter, permease: AQL41836.1, AQL41837.1, AQL41838.1, AQL41840.1, AQL43877.1, AQL43878.1, AQL43879.1, AQL43880.1, AQL44572.1, AQL44356.1, AQL44357.1, AQL44358.1, AQL44359.1, AQL44360.1
ABC transporter, permease, and Periplasmic binding protein domain: AQL44356.1, AQL44357.1, AQL44358.1, AQL44359.1, AQL44360.1
Amino acid transport: AQL43877.1, AQL43878.1, AQL43879.1, AQL43880.1, AQL44572.1
Amino acid transport: AQL44566.1, AQL43759.1, AQL43760.1, AQL43761.1, AQL43762.1
Nickel cation binding: AQL43752.1, ureD, ureG, ureA, ureC, ureB
Citrate cycle (TCA cycle): AQL41580.1, AQL41936.1, AQL42610.1, AQL42821.1, AQL43039.1, AQL43469.1, AQL44018.1, AQL44019.1, AQL44020.1, AQL44021.1, AQL44083.1, sucD, sucC
Mixed, incl. ABC transporters, and Anion homeostasis: AQL41560.1, AQL41561.1, AQL41562.1, AQL41563.1, AQL42338.1, AQL43693.1, AQL43694.1, AQL44563.1, AQL43695.1, AQL43696.1, pstB, AQL43698.1, AQL43835.1, AQL43893.1, AQL44280.1, AQL44281.1, AQL44282.1, AQL44293.1, AQL44294.1, AQL44295.1, AQL44296.1, AQL44591.1, AQL44297.1, AQL44298.1, AQL44301.1, AQL44302.1, AQL44303.1, AQL44372.1, AQL44373.1, AQL44374.1, AQL44375.1, AQL44376.1, AQL44377.1, AQL44378.1, AQL44595.1, AQL44381.1, AQL44382.1
Mixed, incl. Phosphate ion transport, and Anion homeostasis: AQL43693.1, AQL43694.1, AQL44563.1, AQL43695.1, AQL43696.1, pstB, AQL43698.1, AQL43835.1, AQL43893.1, AQL44293.1, AQL44294.1, AQL44295.1, AQL44296.1, AQL44591.1, AQL44297.1, AQL44298.1
Mixed, incl. Phosphate transport system permease protein 1, and PBP domain: AQL44293.1, AQL44294.1, AQL44295.1, AQL44296.1, AQL44591.1
Phosphate ion transmembrane transport: AQL43694.1, AQL44563.1, AQL43695.1, AQL43696.1, pstB
Succinate dehydrogenase activity, and CoA-ligase: AQL43039.1, AQL44018.1, AQL44021.1, AQL44083.1, sucD, sucC
Mixed, incl. Periplasmic binding protein, and ABC transporter, BtuC-like: AQL42338.1, AQL44280.1, AQL44281.1, AQL44282.1, AQL44372.1, AQL44373.1, AQL44374.1, AQL44375.1, AQL44376.1, AQL44377.1, AQL44378.1, AQL44595.1, AQL44381.1, AQL44382.1
